Streptococcus sanguinis SK405R
==============================

Carbohydrate-active enzymes of this genome, by CAZy family (locus or protein name [GenBank protein]).
Taxonomy ID: 1305
Lineage: cellular organisms; Bacteria; Bacillati; Bacillota; Bacilli; Lactobacillales; Streptococcaceae; Streptococcus
Glycoside Hydrolases (GH) in 25 proteins; GlycosylTransferases (GT) in 35 proteins; Carbohydrate Esterases (CE) in 2 proteins; Carbohydrate-Binding Modules (CBM) in 12 proteins

GH1
  J1C82_07975 (LacG) [XTA85331.1]
  J1C82_09435 [XTA85600.1]
  J1C82_09360 (AscB) [XTA85585.1]
GH3
  J1C82_05045 [XTA86881.1]
GH8
  J1C82_10360 [XTA85779.1]
GH13
  J1C82_04830 [XTA86840.1]
  J1C82_08205 (TreC) [XTA85376.1]
GH23
  J1C82_05460 [XTA84860.1]
GH25
  J1C82_04100 [XTA86697.1]
  J1C82_07210 [XTA85188.1]
GH32
  J1C82_02260 [XTA86340.1]
GH35
  J1C82_09935 [XTA85698.1]
  J1C82_00345 [XTA85984.1]
GH36
  J1C82_09275 [XTA85569.1]
GH70
  J1C82_02975 [XTA86481.1]
GH73
  J1C82_10895 [XTA85867.1]
  J1C82_05200 [XTA86912.1]
GH77
  J1C82_00525 (MalQ) [XTA86019.1]
GT1
  J1C82_06255 [XTA85005.1]
GT2
  J1C82_07130 [XTA85172.1]
  J1C82_09245 [XTA85563.1]
  J1C82_07165 [XTA85179.1]
  J1C82_00740 (fragment) [XTA86062.1]
  J1C82_06265 [XTA85006.1]
  J1C82_04080 [XTA86693.1]
  J1C82_00735 [XTA86061.1]
  J1C82_10365 [XTA85780.1]
  J1C82_09915 [XTA85694.1]
GT2+GT4
  J1C82_07150 [XTA85176.1]
GT4
  J1C82_07460 [XTA85237.1]
  J1C82_07465 [XTA85238.1]
  J1C82_07140 [XTA85174.1]
  J1C82_03995 (GtfA) [XTA86676.1]
  J1C82_04820 [XTA86838.1]
  J1C82_07135 [XTA85173.1]
GT5
  J1C82_03660 (GlgA) [XTA86615.1]
GT8
  J1C82_04000 (GtfB) [XTA86677.1]
  J1C82_03385 (fragment) [XTA86563.1]
  J1C82_07170 [XTA85180.1]
GT8+GT8+GT101
  J1C82_03960 [XTA86669.1]
GT28
  J1C82_03135 [XTA86513.1]
GT35
  J1C82_00530 (GlgP) [XTA86020.1]
  J1C82_03665 [XTA86616.1]
GT51
  J1C82_10395 (Pbp1B) [XTA85786.1]
  J1C82_08775 (Pbp1A) [XTA85473.1]
  J1C82_00785 (Pbp2A) [XTA86071.1]
GT113
  J1C82_03965 [XTA86670.1]
GT119
  J1C82_07200 [XTA85186.1]
  J1C82_04170 [XTA86711.1]
GT131
  J1C82_00750 [XTA86064.1]
GTnc
  J1C82_07155 [XTA85177.1]
CE4
  J1C82_04570 [XTA86789.1]
CE9
  J1C82_08950 (NagA) [XTA85506.1]
CBM34+GH13
  J1C82_06860 [XTA85121.1]
CBM41+CBM41+CBM48+GH13
  J1C82_02220 [XTA86332.1]
CBM41+CBM48+GH13
  J1C82_07000 (PulA) [XTA85147.1]
CBM48+GH13
  J1C82_03645 (GlgB) [XTA86612.1]
CBM50
  J1C82_00505 [XTA86015.1]
  J1C82_09805 [XTA85672.1]
CBM50+GHnc
  J1C82_11180 (fragment) [XTA85920.1]
CBM66+GH32+CBM66
  J1C82_01730 [XTA86242.1]
CBM68+CBM48+GH13
  J1C82_00515 (PulA) [XTA86017.1]